Purine metabolism - Drosophila melanogaster (fruit fly)
KEGG pathway dme00230
Organism: Drosophila melanogaster (fruit fly) (Eukaryotes > Animals > Insects > Diptera)
Derived from the reference map by orthology, which does not show that the pathway is active here.
Class: Metabolism > Nucleotide metabolism

De novo purine biosynthesis, PRPP + glutamine => IMP (module M00048, complete in this genome):
(1) 5-Phospho-alpha-D-ribose 1-diphosphate + L-Glutamine => 5-Phosphoribosylamine. 5-Phosphoribosylamine + Diphosphate + L-Glutamate <=> L-Glutamine + 5-Phospho-alpha-D-ribose 1-diphosphate + H2O (R01072, EC 2.4.2.14). Catalysed by amidophosphoribosyltransferase: Prat2 (Dmel_CG10078), Prat (Dmel_CG2867).
(2) 5-Phosphoribosylamine => 5'-Phosphoribosylglycinamide. ATP + 5-Phosphoribosylamine + Glycine <=> ADP + Orthophosphate + 5'-Phosphoribosylglycinamide (R04144, EC 6.3.4.13). Catalysed by phosphoribosylamine--glycine ligase / phosphoribosylglycinamide formyltransferase / phosphoribosylformylglycinamidine cyclo-ligase: Gart (Dmel_CG31628).
(3) 5'-Phosphoribosylglycinamide => 5'-Phosphoribosyl-N-formylglycinamide. 10-Formyltetrahydrofolate + 5'-Phosphoribosylglycinamide <=> Tetrahydrofolate + 5'-Phosphoribosyl-N-formylglycinamide (R04325, EC 2.1.2.2). Catalysed by phosphoribosylamine--glycine ligase / phosphoribosylglycinamide formyltransferase / phosphoribosylformylglycinamidine cyclo-ligase: Gart.
(4) 5'-Phosphoribosyl-N-formylglycinamide => 2-(Formamido)-N1-(5'-phosphoribosyl)acetamidine. ATP + 5'-Phosphoribosyl-N-formylglycinamide + L-Glutamine + H2O <=> ADP + Orthophosphate + 2-(Formamido)-N1-(5'-phosphoribosyl)acetamidine + L-Glutamate (R04463, EC 6.3.5.3). Catalysed by phosphoribosylformylglycinamidine synthase: Pfas (Dmel_CG9127).
(5) 2-(Formamido)-N1-(5'-phosphoribosyl)acetamidine => Aminoimidazole ribotide. ATP + 2-(Formamido)-N1-(5'-phosphoribosyl)acetamidine <=> ADP + Orthophosphate + Aminoimidazole ribotide (R04208, EC 6.3.3.1). Catalysed by phosphoribosylamine--glycine ligase / phosphoribosylglycinamide formyltransferase / phosphoribosylformylglycinamidine cyclo-ligase: Gart.
(6) Aminoimidazole ribotide => 5-Carboxyamino-1-(5-phospho-D-ribosyl)imidazole. Reaction R07404. No gene is listed for this step.
(7) 5-Carboxyamino-1-(5-phospho-D-ribosyl)imidazole <=> 1-(5-Phospho-D-ribosyl)-5-amino-4-imidazolecarboxylate. Reaction R07405. No gene is listed for this step.
* Alternative to steps 6-7: Aminoimidazole ribotide <=> 1-(5-Phospho-D-ribosyl)-5-amino-4-imidazolecarboxylate. 1-(5-Phospho-D-ribosyl)-5-amino-4-imidazolecarboxylate <=> Aminoimidazole ribotide + CO2 (R04209, EC 4.1.1.21). Catalysed by phosphoribosylaminoimidazole carboxylase / phosphoribosylaminoimidazole-succinocarboxamide synthase: Paics (Dmel_CG3989).
(8) 1-(5-Phospho-D-ribosyl)-5-amino-4-imidazolecarboxylate <=> 1-(5'-Phosphoribosyl)-5-amino-4-(N-succinocarboxamide)-imidazole. ATP + 1-(5-Phospho-D-ribosyl)-5-amino-4-imidazolecarboxylate + L-Aspartate <=> ADP + Orthophosphate + 1-(5'-Phosphoribosyl)-5-amino-4-(N-succinocarboxamide)-imidazole (R04591, EC 6.3.2.6). Catalysed by phosphoribosylaminoimidazole carboxylase / phosphoribosylaminoimidazole-succinocarboxamide synthase: Paics.
(9) 1-(5'-Phosphoribosyl)-5-amino-4-(N-succinocarboxamide)-imidazole <=> 1-(5'-Phosphoribosyl)-5-amino-4-imidazolecarboxamide. 1-(5'-Phosphoribosyl)-5-amino-4-(N-succinocarboxamide)-imidazole <=> Fumarate + 1-(5'-Phosphoribosyl)-5-amino-4-imidazolecarboxamide (R04559, EC 4.3.2.2). Catalysed by adenylosuccinate lyase: Adsl (Dmel_CG3590).
(10) 1-(5'-Phosphoribosyl)-5-amino-4-imidazolecarboxamide => 1-(5'-Phosphoribosyl)-5-formamido-4-imidazolecarboxamide. 10-Formyltetrahydrofolate + 1-(5'-Phosphoribosyl)-5-amino-4-imidazolecarboxamide <=> Tetrahydrofolate + 1-(5'-Phosphoribosyl)-5-formamido-4-imidazolecarboxamide (R04560, EC 2.1.2.3). Catalysed by phosphoribosylaminoimidazolecarboxamide formyltransferase / IMP cyclohydrolase: CG11089 (Dmel_CG11089).
(11) 1-(5'-Phosphoribosyl)-5-formamido-4-imidazolecarboxamide <=> IMP. IMP + H2O <=> 1-(5'-Phosphoribosyl)-5-formamido-4-imidazolecarboxamide (R01127, EC 3.5.4.10). Catalysed by phosphoribosylaminoimidazolecarboxamide formyltransferase / IMP cyclohydrolase: CG11089.

Adenine ribonucleotide degradation, AMP => Urate (module M00958, complete in this genome):
(1) AMP => IMP. AMP + H2O <=> IMP + Ammonia (R00181, EC 3.5.4.6). Catalysed by AMP deaminase: AMPdeam (Dmel_CG32626).
(2) IMP => Inosine. IMP + H2O <=> Inosine + Orthophosphate (R01126, EC 3.1.3.5). Catalysed by 5'-nucleotidase: CG11883 (Dmel_CG11883), Nt5b (Dmel_CG32549); 5'-nucleotidase: CG30103 (Dmel_CG30103), NT5E-2 (Dmel_CG30104), veil (Dmel_CG4827).
(3) From the substrate of step 1: AMP => Adenosine. AMP + H2O <=> Adenosine + Orthophosphate (R00183, EC 3.1.3.5). Catalysed by 5'-nucleotidase: CG11883, Nt5b; 5'-nucleotidase: CG30103, NT5E-2, veil.
(4) Adenosine => Inosine. Adenosine + H2O <=> Inosine + Ammonia (R01560, EC 3.5.4.4). Catalysed by adenosine deaminase CECR1: Adgf-E (Dmel_CG10143), Adgf-A2 (Dmel_CG32178), Adgf-A (Dmel_CG5992), Adgf-B (Dmel_CG5998), Adgf-C (Dmel_CG9345), Adgf-D (Dmel_CG9621).
(5) Inosine <=> Hypoxanthine. Inosine + Orthophosphate <=> Hypoxanthine + alpha-D-Ribose 1-phosphate (R01863, EC 2.4.2.1). Catalysed by purine-nucleoside phosphorylase: CG16758 (Dmel_CG16758), CG18128 (Dmel_CG18128).
(6) Hypoxanthine => Xanthine. Hypoxanthine + NAD+ + H2O <=> Xanthine + NADH + H+ (R01768, EC 1.17.1.4). Catalysed by xanthine dehydrogenase/oxidase: AOX4 (Dmel_CG18516), AOX2 (Dmel_CG18519), AOX1 (Dmel_CG18522), AOX3 (Dmel_CG6045), ry (Dmel_CG7642). Alternatively: Hypoxanthine + Oxygen + H2O <=> Xanthine + Hydrogen peroxide (R01769, EC 1.17.3.2). Catalysed by xanthine dehydrogenase/oxidase: AOX4, AOX2, AOX1, AOX3, ry.
(7) Xanthine => Urate. Xanthine + NAD+ + H2O <=> Urate + NADH + H+ (R02103, EC 1.17.1.4). Catalysed by xanthine dehydrogenase/oxidase: AOX4, AOX2, AOX1, AOX3, ry. Alternatively: Xanthine + H2O + Oxygen <=> Urate + Hydrogen peroxide (R02107, EC 1.17.3.2). Catalysed by xanthine dehydrogenase/oxidase: AOX4, AOX2, AOX1, AOX3, ry.

Adenine ribonucleotide biosynthesis, IMP => ADP,ATP (module M00049, complete in this genome):
(1) IMP => N6-(1,2-Dicarboxyethyl)-AMP. GTP + IMP + L-Aspartate <=> GDP + Orthophosphate + N6-(1,2-Dicarboxyethyl)-AMP (R01135, EC 6.3.4.4). Catalysed by adenylosuccinate synthase: Adss (Dmel_CG17273).
(2) N6-(1,2-Dicarboxyethyl)-AMP => AMP. N6-(1,2-Dicarboxyethyl)-AMP <=> Fumarate + AMP (R01083, EC 4.3.2.2). Catalysed by adenylosuccinate lyase: Adsl.
(3) AMP <=> ADP. ATP + AMP <=> 2 ADP (R00127, EC 2.7.4.3). Catalysed by adenylate kinase: Ak1 (Dmel_CG17146), Ak2 (Dmel_CG3140); adenylate kinase: Ak6 (Dmel_CG8816). Alternatively: Nucleoside triphosphate + AMP <=> NDP + ADP (R00333, EC 2.7.4.10). Catalysed by nucleoside-triphosphate--adenylate kinase: Ak3 (Dmel_CG6612).
(4) ADP <=> ATP. ATP + NDP <=> ADP + Nucleoside triphosphate (R00331, EC 2.7.4.6). Catalysed by nucleoside-diphosphate kinase: CG15547 (Dmel_CG15547), awd (Dmel_CG2210), Dmel_CG5310, Dmel_CG8362.

Guanine ribonucleotide biosynthesis, IMP => GDP,GTP (module M00050, complete in this genome):
(1) IMP => Xanthosine 5'-phosphate. IMP + NAD+ + H2O <=> Xanthosine 5'-phosphate + NADH + H+ (R01130, EC 1.1.1.205). Catalysed by IMP dehydrogenase: ras (Dmel_CG1799).
(2) Xanthosine 5'-phosphate => GMP. ATP + Xanthosine 5'-phosphate + Ammonia <=> AMP + Diphosphate + GMP (R01230, EC 6.3.5.2). Catalysed by GMP synthase (glutamine-hydrolysing): bur (Dmel_CG9242). Alternatively: ATP + Xanthosine 5'-phosphate + L-Glutamine + H2O <=> AMP + Diphosphate + GMP + L-Glutamate (R01231, EC 6.3.5.2). Catalysed by GMP synthase (glutamine-hydrolysing): bur.
(3) GMP <=> GDP. ATP + GMP <=> ADP + GDP (R00332, EC 2.7.4.8). Catalysed by guanylate kinase: CG11811 (Dmel_CG11811).
(4) GDP <=> GTP. ATP + GDP <=> ADP + GTP (R00330, EC 2.7.4.6). Catalysed by nucleoside-diphosphate kinase: CG15547, awd, Dmel_CG5310, Dmel_CG8362.

Guanine ribonucleotide degradation, GMP => Urate (module M00959, complete in this genome):
(1) GMP => Guanosine. GMP + H2O <=> Guanosine + Orthophosphate (R01227, EC 3.1.3.5). Catalysed by 5'-nucleotidase: CG11883, Nt5b; 5'-nucleotidase: CG30103, NT5E-2, veil.
(2) Guanosine <=> Guanine. Guanosine + Orthophosphate <=> Guanine + alpha-D-Ribose 1-phosphate (R02147, EC 2.4.2.1). Catalysed by purine-nucleoside phosphorylase: CG16758, CG18128.
(3) Guanine => Xanthine. Guanine + H2O <=> Xanthine + Ammonia (R01676, EC 3.5.4.3). Catalysed by guanine deaminase: DhpD (Dmel_CG18143).
(4) Xanthine => Urate. Reaction R02103 (AOX4, AOX2, AOX1, AOX3, ry), as in step 7 of module M00958. Alternatively: Reaction R02107 (AOX4, AOX2, AOX1, AOX3, ry), as in step 7 of module M00958.

Deoxyribonucleotide biosynthesis, ADP/GDP/CDP/UDP => dATP/dGTP/dCTP/dUTP (module M00053, complete in this genome):
(1) ADP => dADP. dADP + Thioredoxin disulfide + H2O <=> Thioredoxin + ADP (R02017, EC 1.17.4.1). Catalysed by ribonucleoside-diphosphate reductase subunit M1: RnrL (Dmel_CG5371); ribonucleoside-diphosphate reductase subunit M2: RnrS (Dmel_CG8975).
(2) dADP <=> dATP. ATP + dADP <=> ADP + dATP (R01137, EC 2.7.4.6). Catalysed by nucleoside-diphosphate kinase: CG15547, awd, Dmel_CG5310, Dmel_CG8362.
(3) New starting compound: GDP => dGDP. dGDP + Thioredoxin disulfide + H2O <=> GDP + Thioredoxin (R02019, EC 1.17.4.1). Catalysed by ribonucleoside-diphosphate reductase subunit M1: RnrL; ribonucleoside-diphosphate reductase subunit M2: RnrS.
(4) dGDP <=> dGTP. ATP + dGDP <=> ADP + dGTP (R01857, EC 2.7.4.6). Catalysed by nucleoside-diphosphate kinase: CG15547, awd, Dmel_CG5310, Dmel_CG8362.
(5) New starting compound: CDP => dCDP. dCDP + Thioredoxin disulfide + H2O <=> Thioredoxin + CDP (R02024, EC 1.17.4.1). Catalysed by ribonucleoside-diphosphate reductase subunit M1: RnrL; ribonucleoside-diphosphate reductase subunit M2: RnrS.
(6) dCDP => dCTP. ATP + dCDP <=> ADP + dCTP (R02326, EC 2.7.4.6). Catalysed by nucleoside-diphosphate kinase: CG15547, awd, Dmel_CG5310, Dmel_CG8362.
(7) New starting compound: UDP => dUDP. dUDP + Thioredoxin disulfide + H2O <=> Thioredoxin + UDP (R02018, EC 1.17.4.1). Catalysed by ribonucleoside-diphosphate reductase subunit M1: RnrL; ribonucleoside-diphosphate reductase subunit M2: RnrS.
(8) dUDP => dUTP. ATP + dUDP <=> ADP + dUTP (R02331, EC 2.7.4.6). Catalysed by nucleoside-diphosphate kinase: CG15547, awd, Dmel_CG5310, Dmel_CG8362.

Purine degradation, xanthine => urea (module M00546, partly present):
(1) Xanthine => Urate. Reaction R02103 (AOX4, AOX2, AOX1, AOX3, ry), as in step 7 of module M00958. Alternatively: Reaction R02107 (AOX4, AOX2, AOX1, AOX3, ry), as in step 7 of module M00958.
(2) Urate => 5-Hydroxyisourate. Urate + Oxygen + H2O <=> 5-Hydroxyisourate + Hydrogen peroxide (R02106, EC 1.7.3.3). Catalysed by urate oxidase: Uro (Dmel_CG7171).
(3) 5-Hydroxyisourate => 5-Hydroxy-2-oxo-4-ureido-2,5-dihydro-1H-imidazole-5-carboxylate. 5-Hydroxyisourate + H2O <=> 5-Hydroxy-2-oxo-4-ureido-2,5-dihydro-1H-imidazole-5-carboxylate (R06601, EC 3.5.2.17). Catalysed by 5-hydroxyisourate hydrolase: CG30016 (Dmel_CG30016).
(4) 5-Hydroxy-2-oxo-4-ureido-2,5-dihydro-1H-imidazole-5-carboxylate => (S)-Allantoin. Reaction R06604. No gene is listed for this step.
(5) (S)-Allantoin <=> Allantoate. (S)-Allantoin + H2O <=> Allantoate (R02425, EC 3.5.2.5). Catalysed by allantoinase: CG6106 (Dmel_CG6106).
(6) Allantoate <=> Urea. Reaction R02422. No gene is listed for this step.

Further reactions:
* D-Ribose 5-phosphate => 5-Phospho-alpha-D-ribose 1-diphosphate. ATP + D-Ribose 5-phosphate <=> AMP + 5-Phospho-alpha-D-ribose 1-diphosphate (R01049, EC 2.7.6.1). Catalysed by ribose-phosphate pyrophosphokinase: Prps (Dmel_CG6767).
* 1-(5'-Phosphoribosyl)-5-amino-4-imidazolecarboxamide <=> 5-Amino-4-imidazolecarboxyamide. 1-(5'-Phosphoribosyl)-5-amino-4-imidazolecarboxamide + Diphosphate <=> 5-Amino-4-imidazolecarboxyamide + 5-Phospho-alpha-D-ribose 1-diphosphate (R04378, EC 2.4.2.7). Catalysed by adenine phosphoribosyltransferase: Aprt (Dmel_CG18315).
* Adenine <=> Deoxyadenosine. Deoxyadenosine + Orthophosphate <=> Adenine + 2-Deoxy-D-ribose 1-phosphate (R02557, EC 2.4.2.1). Catalysed by purine-nucleoside phosphorylase: CG16758, CG18128.
* Deoxyadenosine => dAMP. ATP + Deoxyadenosine <=> ADP + dAMP (R02089, EC 2.7.1.145). Catalysed by deoxynucleoside kinase: dnk (Dmel_CG5452).
* dAMP <=> dADP. ATP + dAMP <=> ADP + dADP (R01547, EC 2.7.4.3). Catalysed by adenylate kinase: Ak1, Ak2; adenylate kinase: Ak6.
* dAMP <=> Deoxyadenosine. dAMP + H2O <=> Deoxyadenosine + Orthophosphate (R02088, EC 3.1.3.5). Catalysed by 5'-nucleotidase: CG11883, Nt5b; 5'-nucleotidase: CG30103, NT5E-2, veil.
* Deoxyadenosine => Deoxyinosine. Deoxyadenosine + H2O <=> Deoxyinosine + Ammonia (R02556, EC 3.5.4.4). Catalysed by adenosine deaminase CECR1: Adgf-E, Adgf-A2, Adgf-A, Adgf-B, Adgf-C, Adgf-D.
* Deoxyinosine <=> Hypoxanthine. Deoxyinosine + Orthophosphate <=> Hypoxanthine + 2-Deoxy-D-ribose 1-phosphate (R02748, EC 2.4.2.1). Catalysed by purine-nucleoside phosphorylase: CG16758, CG18128.
* Adenine => 8-Hydroxyadenine. Adenine + NAD+ + H2O <=> 8-Hydroxyadenine + NADH + H+ (R12987, EC 1.17.1.4). Catalysed by xanthine dehydrogenase/oxidase: AOX4, AOX2, AOX1, AOX3, ry.
* 8-Hydroxyadenine => 2,8-Dihydroxyadenine. 8-Hydroxyadenine + NAD+ + H2O <=> 2,8-Dihydroxyadenine + NADH + H+ (R12988, EC 1.17.1.4). Catalysed by xanthine dehydrogenase/oxidase: AOX4, AOX2, AOX1, AOX3, ry.
* 8-Hydroxyadenine => 2,8-Dihydroxyadenine. 8-Hydroxyadenine + H2O + Oxygen <=> 2,8-Dihydroxyadenine + Hydrogen peroxide (R12990, EC 1.17.3.2). Catalysed by xanthine dehydrogenase/oxidase: AOX4, AOX2, AOX1, AOX3, ry.
* Adenine => 8-Hydroxyadenine. Adenine + H2O + Oxygen <=> 8-Hydroxyadenine + Hydrogen peroxide (R12989, EC 1.17.3.2). Catalysed by xanthine dehydrogenase/oxidase: AOX4, AOX2, AOX1, AOX3, ry.
* AMP <=> Adenine. AMP + Diphosphate <=> Adenine + 5-Phospho-alpha-D-ribose 1-diphosphate (R00190, EC 2.4.2.7). Catalysed by adenine phosphoribosyltransferase: Aprt.
* Adenosine <=> AMP. ATP + Adenosine <=> ADP + AMP (R00185, EC 2.7.1.20). Catalysed by adenosine kinase: Adk2 (Dmel_CG11255), Adk3 (Dmel_CG1851), Adk1 (Dmel_CG3809).
* Adenosine <=> Adenine. Adenosine + Orthophosphate <=> Adenine + alpha-D-Ribose 1-phosphate (R01561, EC 2.4.2.1). Catalysed by purine-nucleoside phosphorylase: CG16758, CG18128.
* Xanthosine 5'-phosphate => Xanthosine. Xanthosine 5'-phosphate + H2O <=> Xanthosine + Orthophosphate (R02719, EC 3.1.3.5). Catalysed by 5'-nucleotidase: CG11883, Nt5b; 5'-nucleotidase: CG30103, NT5E-2, veil.
* Xanthosine <=> Xanthine. Xanthosine + Orthophosphate <=> Xanthine + alpha-D-Ribose 1-phosphate (R02297, EC 2.4.2.1). Catalysed by purine-nucleoside phosphorylase: CG16758, CG18128.
* P1,P4-Bis(5'-adenosyl)tetraphosphate => ATP. P1,P4-Bis(5'-adenosyl)tetraphosphate + H2O <=> ATP + AMP (R00184, EC 3.6.1.17). Catalysed by bis(5'-nucleosidyl)-tetraphosphatase: Datp (Dmel_CG31713).
* ATP => ADP. ATP + H2O <=> ADP + Orthophosphate (R00086, EC 3.6.1.15). Catalysed by nucleoside-triphosphatase: CG10581 (Dmel_CG10581).
* ATP => 3',5'-Cyclic AMP. ATP <=> 3',5'-Cyclic AMP + Diphosphate (R00089, EC 4.6.1.1). Catalysed by adenylate cyclase: ACXB (Dmel_CG17174), ACXA (Dmel_CG17176), ACXE (Dmel_CG17178), CG32301 (Dmel_CG32301), 3L:<2248635..>2252729 CG32305 (Dmel_CG32305), ACXD (Dmel_CG5712), ACXC (Dmel_CG5983); adenylate cyclase 1: rut (Dmel_CG9533); adenylate cyclase 2: Ac76E (Dmel_CG7978); adenylate cyclase 3: Ac3 (Dmel_CG1506); adenylate cyclase 8: Ac78C (Dmel_CG10564); adenylate cyclase 9: Ac13E (Dmel_CG9210).
* 3',5'-Cyclic AMP => AMP. 3',5'-Cyclic AMP + H2O <=> AMP (R00191, EC 3.1.4.17, 3.1.4.53). Catalysed by cAMP-specific phosphodiesterase 4: dnc (Dmel_CG32498); dual 3',5'-cyclic-AMP and -GMP phosphodiesterase 11: Pde11 (Dmel_CG34341); calcium/calmodulin-dependent 3',5'-cyclic nucleotide phosphodiesterase: Pde1c (Dmel_CG44007); high affinity cAMP-specific and IBMX-insensitive 3',5'-cyclic phosphodiesterase 8: Pde8 (Dmel_CG45019).
* GDP => GMP. GDP + H2O <=> GMP + Orthophosphate (R00328, EC 3.6.1.6). Catalysed by ectonucleoside triphosphate diphosphohydrolase 5/6: NTPase (Dmel_CG3059); soluble calcium-activated nucleotidase 1: CG5276 (Dmel_CG5276).
* dGTP => dGMP. dGTP + H2O <=> dGMP + Diphosphate (R01855, EC 3.6.1.-). Catalysed by XTP/dITP diphosphohydrolase: CG8891 (Dmel_CG8891).
* dGMP <=> Deoxyguanosine. dGMP + H2O <=> Deoxyguanosine + Orthophosphate (R01968, EC 3.1.3.5). Catalysed by 5'-nucleotidase: CG11883, Nt5b; 5'-nucleotidase: CG30103, NT5E-2, veil.
* Deoxyguanosine <=> dGMP. ATP + Deoxyguanosine <=> ADP + dGMP (R01967, EC 2.7.1.145). Catalysed by deoxynucleoside kinase: dnk.
* dGMP <=> dGDP. ATP + dGMP <=> ADP + dGDP (R02090, EC 2.7.4.8). Catalysed by guanylate kinase: CG11811.
* N6-Succino-2-amino-2'-deoxyadenylate => dZMP. N6-Succino-2-amino-2'-deoxyadenylate <=> dZMP + Fumarate (R12851, EC 4.3.2.2). Catalysed by adenylosuccinate lyase: Adsl.
* dZMP => dZDP. dZMP + ATP <=> dZDP + ADP (R12852, EC 2.7.4.8). Catalysed by guanylate kinase: CG11811.
* dZDP => dZTP. dZDP + ATP <=> dZTP + ADP (R12853, EC 2.7.4.6). Catalysed by nucleoside-diphosphate kinase: CG15547, awd, Dmel_CG5310, Dmel_CG8362.
* Deoxyguanosine <=> Guanine. Deoxyguanosine + Orthophosphate <=> Guanine + 2-Deoxy-D-ribose 1-phosphate (R01969, EC 2.4.2.1). Catalysed by purine-nucleoside phosphorylase: CG16758, CG18128.
* Guanosine 3'-diphosphate 5'-triphosphate <=> Guanosine 3',5'-bis(diphosphate). Guanosine 3'-diphosphate 5'-triphosphate + H2O <=> Guanosine 3',5'-bis(diphosphate) + Orthophosphate (R03409, EC 3.6.1.11). Catalysed by exopolyphosphatase: pn (Dmel_CG3461).
* Guanosine 3',5'-bis(diphosphate) <=> GDP. Guanosine 3',5'-bis(diphosphate) + H2O <=> GDP + Diphosphate (R00336, EC 3.1.7.2). Catalysed by guanosine-3',5'-bis(diphosphate) 3'-pyrophosphohydrolase: Mesh1 (Dmel_CG11900).
* GTP => 3',5'-Cyclic GMP. GTP <=> 3',5'-Cyclic GMP + Diphosphate (R00434, EC 4.6.1.1, 4.6.1.2). Catalysed by adenylate cyclase: ACXB, ACXA, ACXE, CG32301, 3L:<2248635..>2252729 CG32305, ACXD, ACXC; guanylate cyclase, other: Gyc89Da (Dmel_CG14885), Gyc89Db (Dmel_CG14886), Gyc32E (Dmel_CG33114), Gyc88E (Dmel_CG4154), Gyc76C (Dmel_CG42636), CG42637 (Dmel_CG42637); adenylate cyclase 1: rut; adenylate cyclase 2: Ac76E; adenylate cyclase 3: Ac3; adenylate cyclase 8: Ac78C; adenylate cyclase 9: Ac13E; guanylate cyclase soluble subunit alpha: Gycalpha99B (Dmel_CG1912); guanylate cyclase soluble subunit beta: Gycbeta100B (Dmel_CG1470); guanylate cyclase 2F: CG34357 (Dmel_CG34357); atrial natriuretic peptide receptor 1: CG31183 (Dmel_CG31183), 2R:complement(<20986833..>20991171) CG3216 (Dmel_CG3216).
* 3',5'-Cyclic GMP => GMP. 3',5'-Cyclic GMP + H2O <=> GMP (R01234, EC 3.1.4.17, 3.1.4.35). Catalysed by dual 3',5'-cyclic-AMP and -GMP phosphodiesterase 11: Pde11; calcium/calmodulin-dependent 3',5'-cyclic nucleotide phosphodiesterase: Pde1c; retinal rod rhodopsin-sensitive cGMP 3',5'-cyclic phosphodiesterase subunit delta: PrBP (Dmel_CG9296); high affinity cGMP-specific 3',5'-cyclic phosphodiesterase 9: Pde9 (Dmel_CG42276); cGMP-specific 3',5'-cyclic phosphodiesterase, invertebrate: Pde6 (Dmel_CG8279).
* GTP => P1,P4-Bis(5'-guanosyl) tetraphosphate. P1,P4-Bis(5'-guanosyl) tetraphosphate + H2O <=> GTP + GMP (R01232, EC 3.6.1.17). Catalysed by bis(5'-nucleosidyl)-tetraphosphatase: Datp.
* IDP <=> ITP. ATP + IDP <=> ADP + ITP (R00722, EC 2.7.4.6). Catalysed by nucleoside-diphosphate kinase: CG15547, awd, Dmel_CG5310, Dmel_CG8362.
* ITP => IMP. ITP + H2O <=> IMP + Diphosphate (R00720, EC 3.6.1.66). Catalysed by XTP/dITP diphosphohydrolase: CG8891.
* IDP => IMP. IDP + H2O <=> IMP + Orthophosphate (R00961, EC 3.6.1.6). Catalysed by ectonucleoside triphosphate diphosphohydrolase 5/6: NTPase; soluble calcium-activated nucleotidase 1: CG5276.
* ADP-ribose => D-Ribose 5-phosphate. ADP-ribose + H2O <=> AMP + D-Ribose 5-phosphate (R01054, EC 3.6.1.13). Catalysed by ADP-ribose diphosphatase: CG4098 (Dmel_CG4098).
* alpha-D-Ribose 1-phosphate <=> D-Ribose 5-phosphate (R01057, EC 5.4.2.2, 5.4.2.7). Catalysed by phosphoglucomutase: Pgm1 (Dmel_CG5165), Pgm2a (Dmel_CG8073); phosphoglucomutase / phosphopentomutase: Pgm2b (Dmel_CG10202).
* P1,P4-Bis(5'-xanthosyl) tetraphosphate => XTP. P1,P4-Bis(5'-xanthosyl) tetraphosphate + H2O <=> XTP + Xanthosine 5'-phosphate (R02805, EC 3.6.1.17). Catalysed by bis(5'-nucleosidyl)-tetraphosphatase: Datp.
* XTP => Xanthosine 5'-phosphate. XTP + H2O <=> Xanthosine 5'-phosphate + Diphosphate (R02720, EC 3.6.1.66). Catalysed by XTP/dITP diphosphohydrolase: CG8891.
* dIDP <=> dITP. ATP + dIDP <=> ADP + dITP (R03530, EC 2.7.4.6). Catalysed by nucleoside-diphosphate kinase: CG15547, awd, Dmel_CG5310, Dmel_CG8362.
* dITP => 2'-Deoxyinosine 5'-phosphate. dITP + H2O <=> 2'-Deoxyinosine 5'-phosphate + Diphosphate (R03531, EC 3.6.1.66). Catalysed by XTP/dITP diphosphohydrolase: CG8891.
* Sulfate => Adenylyl sulfate. ATP + Sulfate <=> Diphosphate + Adenylyl sulfate (R00529, EC 2.7.7.4). Catalysed by 3'-phosphoadenosine 5'-phosphosulfate synthase: Papss (Dmel_CG8363).
* Adenylyl sulfate => 3'-Phosphoadenylyl sulfate. ATP + Adenylyl sulfate <=> ADP + 3'-Phosphoadenylyl sulfate (R00509, EC 2.7.1.25). Catalysed by 3'-phosphoadenosine 5'-phosphosulfate synthase: Papss.

Compounds on the reference map, across all species:
ATP; ADP; CO2; Ammonia; AMP; GDP; Glycine; DNA; GTP; RNA; Glyoxylate; 3'-Phosphoadenylyl sulfate; Adenosine 3',5'-bisphosphate; Sulfate; L-Glutamine; ITP; Urea; IDP; D-Ribose 5-phosphate; 5-Phospho-alpha-D-ribose 1-diphosphate; IMP; dATP; GMP; Adenine; Carbamoyl phosphate; dADP; Oxalate; Adenosine; Adenylyl sulfate; Guanine; Hypoxanthine; dGTP; HCO3-; Inosine; ADP-ribose; Deoxyguanosine; dAMP; dGDP; dGMP; Urate; Xanthine; Guanosine; Allantoate; Deoxyadenosine; 3',5'-Cyclic AMP; (S)-Ureidoglycolate; alpha-D-Ribose 1-phosphate; Xanthosine 5'-phosphate; XTP; Oxalureate; 3',5'-Cyclic GMP; Guanosine 3',5'-bis(diphosphate); P1,P4-Bis(5'-adenosyl)tetraphosphate; P1,P4-Bis(5'-guanosyl) tetraphosphate; dIDP; dITP; 3'-AMP; Oxamate; Xanthosine; (S)-Ureidoglycine; (R)(-)-Allantoin; (S)-Allantoin; 2',3'-Cyclic AMP; N-Formiminoglycine; 5-Phosphoribosylamine; Aminoimidazole ribotide; Adenosine tetraphosphate; Inosine 5'-tetraphosphate; N6-(1,2-Dicarboxyethyl)-AMP; 5'-Phosphoribosylglycinamide; 5-Amino-4-imidazolecarboxyamide; 5'-Phosphoribosyl-N-formylglycinamide; P1,P4-Bis(5'-xanthosyl) tetraphosphate; Guanosine 3'-diphosphate 5'-triphosphate; 2-(Formamido)-N1-(5'-phosphoribosyl)acetamidine; 1-(5'-Phosphoribosyl)-5-amino-4-imidazolecarboxamide; 1-(5'-Phosphoribosyl)-5-formamido-4-imidazolecarboxamide; 1-(5-Phospho-D-ribosyl)-5-amino-4-imidazolecarboxylate; 1-(5'-Phosphoribosyl)-5-amino-4-(N-succinocarboxamide)-imidazole; 5-Aminoimidazole; Deoxyinosine; Urate-3-ribonucleoside; 5-Ureido-4-imidazole carboxylate; 5-Amino-4-imidazole carboxylate; Acetyl adenylate; Guanosine 3'-phosphate; 2',3'-Cyclic GMP; Imidazolone; 2'-Deoxyinosine 5'-phosphate; P1,P3-Bis(5'-adenosyl) triphosphate; 5'-Benzoylphosphoadenosine; 5'-Butyrylphosphoinosine; 5-Hydroxyisourate; 5-Hydroxy-2-oxo-4-ureido-2,5-dihydro-1H-imidazole-5-carboxylate; 5-Carboxyamino-1-(5-phospho-D-ribosyl)imidazole; N6-Succino-2-amino-2'-deoxyadenylate; dZMP; dZDP; dZTP; 8-Hydroxyadenine; 2,8-Dihydroxyadenine

Modules complete in this genome:
* De novo purine biosynthesis, PRPP + glutamine => IMP (M00048)
* Adenine ribonucleotide biosynthesis, IMP => ADP,ATP (M00049)
* Guanine ribonucleotide biosynthesis, IMP => GDP,GTP (M00050)
* Deoxyribonucleotide biosynthesis, ADP/GDP/CDP/UDP => dATP/dGTP/dCTP/dUTP (M00053)
* PRPP biosynthesis, ribose-5P => PRPP (M00005)
* Guanine ribonucleotide degradation, GMP => Urate (M00959)
* Adenine ribonucleotide degradation, AMP => Urate (M00958)

Related pathways:
* Pentose phosphate pathway; Arginine biosynthesis; Alanine, aspartate and glutamate metabolism; Glycine, serine and threonine metabolism; Histidine metabolism; Glyoxylate and dicarboxylate metabolism; Thiamine metabolism; Riboflavin metabolism; Folate biosynthesis

References:
* Cusa E et al. Genetic analysis of a chromosomal region containing genes required for assimilation of allantoin nitrogen and linked glyoxylate metabolism in Escherichia coli. J Bacteriol 181:7479-84 (1999) doi:10.1128/JB.181.24.7479-7484.1999
* Xi H et al. Purine catabolism in Escherichia coli and function of xanthine dehydrogenase in purine salvage. J Bacteriol 182:5332-41 (2000) doi:10.1128/JB.182.19.5332-5341.2000
